Organism: Davidia involucrata
Source: MapMan bin assignment (PLAZA 5.0)

Genes assigned to this bin (6):
Dinv15492, Dinv15493, Dinv18993, Dinv23712, Dinv23713, Dinv40477

MapMan bin: Cellular respiration > oxidative phosphorylation > alternative NAD(P)H dehydrogenase activities > type-II NAD(P)H dehydrogenase activities > NAD(P)H dehydrogenase (NDB)
Identifier: 2.4.2.1.2
Parent bin: Cellular respiration > oxidative phosphorylation > alternative NAD(P)H dehydrogenase activities > type-II NAD(P)H dehydrogenase activities
